EMBL GEMs Oceanobacillus oncorhynchi Oc5: Nucleotide Salvage Pathway
Organism: Oceanobacillus oncorhynchi Oc5
78 reactions and 48 genes.
The model file names no subsystems; reactions are grouped by the subsystem or pathway that their identifiers have in BiGG, VMH, KEGG or MetaCyc, so a group may be only a fragment of its pathway.

1. Adenylate kinase, EC 2.7.4.3
   AMP + ATP <-> 2 ADP  (cytosol)
   Genes: WP_042530822.1

2. ATP amine hydrolysis (spontaneous), EC 3.5.4.18
   ATP + H+ + H2O -> ITP + Ammonium  (cytosol)
   Genes: none (spontaneous)

3. Nucleoside-triphosphatase (ITP), EC 3.6.1.5
   H2O + ITP -> H+ + IDP + Phosphate  (cytosol)
   Genes: WP_042535112.1 or WP_042535516.1

4. Nucleoside triphosphate pyrophosphorylase (itp), EC 3.6.1.8
   H2O + ITP -> H+ + IMP + Diphosphate  (cytosol)
   Genes: WP_042528567.1 or WP_042534423.1

5. Cytosine deaminase, EC 3.5.4.1
   Cytosine + H+ + H2O -> Ammonium + Uracil  (cytosol)
   Genes: WP_042528938.1

6. Deoxyuridine phosphorylase, EC 2.4.2.4
   Deoxyuridine + Phosphate <-> 2-Deoxy-D-ribose 1-phosphate + Uracil  (cytosol)
   Genes: WP_042529956.1 or WP_042534248.1

7. Purine-nucleoside phosphorylase (Deoxyadenosine), EC 2.4.2.1
   Deoxyadenosine + Phosphate <-> 2-Deoxy-D-ribose 1-phosphate + Adenine  (cytosol)
   Genes: WP_042529956.1 or WP_042530663.1

8. Purine-nucleoside phosphorylase (Deoxyguanosine), EC 2.4.2.4
   Deoxyguanosine + Phosphate <-> 2-Deoxy-D-ribose 1-phosphate + Guanine  (cytosol)
   Genes: WP_042529956.1 or WP_042530663.1

9. Purine-nucleoside phosphorylase (Deoxyinosine), EC 2.4.2.4
   Deoxyinosine + Phosphate <-> 2-Deoxy-D-ribose 1-phosphate + Hypoxanthine  (cytosol)
   Genes: WP_042529956.1 or WP_042530663.1

10. Thymidine phosphorylase, EC 2.4.2.4
   Phosphate + Thymidine <-> 2-Deoxy-D-ribose 1-phosphate + Thymine  (cytosol)
   Genes: WP_042534248.1

11. Hypoxanthine phosphoribosyltransferase (Hypoxanthine), EC 2.4.2.8
   Hypoxanthine + 5-Phospho-alpha-D-ribose 1-diphosphate -> IMP + Diphosphate  (cytosol)
   Genes: WP_084612793.1

12. Purine-nucleoside phosphorylase (Inosine), EC 2.4.2.15
   Inosine + Phosphate <-> Hypoxanthine + Alpha-D-Ribose 1-phosphate  (cytosol)
   Genes: WP_042529956.1 or WP_042530663.1

13. Purine-nucleoside phosphorylase (Adenosine), EC 2.4.2.1
   Adenosine + Phosphate <-> Adenine + Alpha-D-Ribose 1-phosphate  (cytosol)
   Genes: WP_042529956.1 or WP_042530663.1

14. Adenine deaminase, EC 3.5.4.2
   Adenine + H+ + H2O -> Hypoxanthine + Ammonium  (cytosol)
   Genes: WP_042533046.1 or WP_042535374.1 or WP_084612801.1

15. Adenine phosphoribosyltransferase, EC 2.4.2.8
   Adenine + 5-Phospho-alpha-D-ribose 1-diphosphate -> AMP + Diphosphate  (cytosol)
   Genes: WP_042528575.1 or WP_042534345.1

16. Purine-nucleoside phosphorylase (Guanosine), EC 2.4.2.15
   Guanosine + Phosphate <-> Guanine + Alpha-D-Ribose 1-phosphate  (cytosol)
   Genes: WP_042529956.1 or WP_042530663.1

17. Guanine deaminase, EC 3.5.4.3
   Guanine + H+ + H2O -> Ammonium + Xanthine  (cytosol)
   Genes: WP_042534010.1 or WP_084612881.1

18. Purine-nucleoside phosphorylase (Xanthosine), EC 2.4.2.1
   Phosphate + Xanthosine <-> Alpha-D-Ribose 1-phosphate + Xanthine  (cytosol)
   Genes: WP_042529956.1 or WP_042530663.1

19. Pyrimidine-nucleoside phosphorylase (uracil), EC 2.4.2.3
   Phosphate + Uridine <-> Alpha-D-Ribose 1-phosphate + Uracil  (cytosol)
   Genes: WP_042534248.1

20. Uracil phosphoribosyltransferase, EC 2.4.2.9
   5-Phospho-alpha-D-ribose 1-diphosphate + Uracil -> Diphosphate + UMP  (cytosol)
   Genes: WP_042529494.1 or WP_042535154.1

21. 5'-nucleotidase (UMP), EC 3.1.3.5
   H2O + UMP -> Phosphate + Uridine  (cytosol)
   Genes: WP_042531264.1

22. Uridine kinase  ATPUridine, EC 2.7.1.48
   ATP + Uridine -> ADP + H+ + UMP  (cytosol)
   Genes: WP_042531796.1 or WP_042534315.1 or WP_084612972.1

23. UMP kinase, EC 2.7.4.4
   ATP + UMP <-> ADP + UDP  (cytosol)
   Genes: WP_042534179.1 or WP_042534993.1

24. Uridine kinase (GTP:Uridine), EC 2.7.1.48
   GTP + Uridine -> GDP + H+ + UMP  (cytosol)
   Genes: WP_042531796.1 or WP_042534315.1 or WP_084612972.1

25. Xanthine dehydrogenase, EC 1.17.1.4
   H2O + NAD+ + Xanthine -> H+ + NADH + Urate  (cytosol)

26. Xanthine phosphoribosyltransferase, EC 2.4.2.8
   5-Phospho-alpha-D-ribose 1-diphosphate + Xanthine -> Diphosphate + Xanthosine 5'-phosphate  (cytosol)
   Genes: WP_042533723.1

27. Guanine phosphoribosyltransferase, EC 2.4.2.8
   Guanine + 5-Phospho-alpha-D-ribose 1-diphosphate -> GMP + Diphosphate  (cytosol)
   Genes: WP_042528575.1 or WP_042534345.1 or WP_084612793.1

28. Guanylate kinase (GMP:ATP), EC 2.7.4.8
   ATP + GMP <-> ADP + GDP  (cytosol)
   Genes: WP_042535124.1

29. Cytidine deaminase, EC 3.5.4.5
   Cytidine + H+ + H2O -> Ammonium + Uridine  (cytosol)
   Genes: WP_042534089.1

30. ATP:cytidine 5'-phosphotransferase, EC 2.7.1.48
   ATP + Cytidine -> ADP + CMP + H+  (cytosol)
   Genes: WP_042534315.1

31. Cytidine kinase (GTP), EC 2.7.1.48
   Cytidine + GTP -> CMP + GDP + H+  (cytosol)
   Genes: WP_042531796.1 or WP_042534315.1 or WP_084612972.1

32. Cytidylate kinase (CMP), EC 2.7.4.25
   ATP + CMP <-> ADP + CDP  (cytosol)
   Genes: WP_042534179.1

33. Nucleoside-diphosphate kinase (ATP:CDP), EC 2.7.4.6
   ATP + CDP <-> ADP + CTP  (cytosol)
   Genes: WP_042534150.1

34. Nucleoside-triphosphatase (CTP), EC 3.6.1.5
   CTP + H2O -> CDP + H+ + Phosphate  (cytosol)
   Genes: WP_042535112.1

35. Ribonucleoside-diphosphate reductase (CDP), EC 1.17.4.1
   CDP + Reduced thioredoxin -> DCDP + H2O + Oxidized thioredoxin  (cytosol)
   Genes: WP_042534434.1 or WP_042534739.1 or (WP_042529254.1 and WP_042529258.1)

36. Cytidylate kinase (dCMP), EC 2.7.4.25
   ATP + DCMP <-> ADP + DCDP  (cytosol)
   Genes: WP_042534179.1

37. Nucleoside-diphosphate kinase (ATP:dCDP), EC 2.7.4.6
   ATP + DCDP <-> ADP + DCTP  (cytosol)
   Genes: WP_042534150.1

38. DCTP deaminase, EC 3.5.4.13
   DCTP + H+ + H2O -> DUTP + Ammonium  (cytosol)
   Genes: WP_042532816.1

39. Nucleoside-diphosphate kinase (ATP:dUDP), EC 2.7.4.6
   ATP + DUDP <-> ADP + DUTP  (cytosol)
   Genes: WP_042534150.1

40. Nucleoside triphosphate pyrophosphorylase (dctp), EC 3.6.1.65
   DCTP + H2O -> DCMP + H+ + Diphosphate  (cytosol)
   Genes: WP_042528567.1 or WP_042532109.1 or WP_042535859.1

41. Nucleoside triphosphate pyrophosphorylase (ctp), EC 3.6.1.8
   CTP + H2O -> CMP + H+ + Diphosphate  (cytosol)
   Genes: WP_042528567.1 or WP_042532109.1 or WP_042535859.1

42. Ribonucleoside triphosphate reductase  CTP, EC 1.17.4.2
   CTP + Reduced thioredoxin -> DCTP + H2O + Oxidized thioredoxin  (cytosol)
   Genes: WP_042533173.1 or WP_042535839.1

43. Deoxycytidine deaminase, EC 3.5.4.5
   Deoxycytidine + H+ + H2O -> Deoxyuridine + Ammonium  (cytosol)
   Genes: WP_042534089.1

44. Deoxyuridine kinase (ATP:Deoxyuridine), EC 2.7.1.21
   ATP + Deoxyuridine -> ADP + DUMP + H+  (cytosol)
   Genes: WP_042529470.1

45. 5'-nucleotidase (dUMP), EC 3.1.3.89
   DUMP + H2O -> Deoxyuridine + Phosphate  (cytosol)
   Genes: WP_042531264.1

46. Thymidylate synthase, EC 2.1.1.45
   DUMP + 5,10-Methylenetetrahydrofolate -> 7,8-Dihydrofolate + DTMP  (cytosol)
   Genes: WP_042534077.1

47. DTMP kinase, EC 2.7.4.9
   ATP + DTMP <-> ADP + DTDP  (cytosol)
   Genes: WP_042528590.1

48. Nucleoside-diphosphate kinase (ATP:dTDP), EC 2.7.4.6
   ATP + DTDP <-> ADP + DTTP  (cytosol)
   Genes: WP_042534150.1

49. Nucleoside triphosphate pyrophosphorylase (dttp), EC 3.6.1.19
   DTTP + H2O -> DTMP + H+ + Diphosphate  (cytosol)
   Genes: WP_042528567.1

50. 5'-nucleotidase (dTMP), EC 3.1.3.89
   DTMP + H2O -> Phosphate + Thymidine  (cytosol)
   Genes: WP_042531264.1

51. Thymidine kinase (ATP:thymidine), EC 2.7.1.21
   ATP + Thymidine -> ADP + DTMP + H+  (cytosol)
   Genes: WP_042529470.1

52. Uridylate kinase (dUMP), EC 2.7.4.9
   ATP + DUMP <-> ADP + DUDP  (cytosol)
   Genes: WP_042528590.1 or WP_042534179.1 or WP_042534993.1

53. Diguanylate cyclase
   2 GTP -> 2 Diphosphate + Cyclic diguanosine monophosphate  (cytosol)
   Genes: WP_042530893.1 or WP_042532968.1 or WP_052484905.1 or WP_084612846.1

54. GTP amine hydrolysis (spontaneous)
   GTP + H+ + H2O -> Ammonium + XTP  (cytosol)
   Genes: none (spontaneous)

55. Nucleoside triphosphate pyrophosphorylase (xtp), EC 3.6.1.66
   H2O + XTP -> H+ + Diphosphate + Xanthosine 5'-phosphate  (cytosol)
   Genes: WP_042534423.1

56. Linear diguanylate phosphodiesterase
   H2O + 5-Phosphoguanylyl(3->5)guanosine -> 2 GMP + H+  (cytosol)

57. Nucleoside-diphosphate kinase (ATP:GDP), EC 2.7.4.6
   ATP + GDP <-> ADP + GTP  (cytosol)
   Genes: WP_042534150.1

58. Nucleoside-diphosphate kinase (ATP:UDP), EC 2.7.4.6
   ATP + UDP <-> ADP + UTP  (cytosol)
   Genes: WP_042534150.1

59. Nucleoside triphosphate pyrophosphorylase (utp), EC 3.6.1.8
   H2O + UTP -> H+ + Diphosphate + UMP  (cytosol)
   Genes: WP_042528567.1

60. Ribonucleoside triphosphate reductase  UTP, EC 1.17.4.2
   Reduced thioredoxin + UTP -> DUTP + H2O + Oxidized thioredoxin  (cytosol)
   Genes: WP_042533173.1 or WP_042535839.1

61. Nicotinate-nucleotide adenylyltransferase, EC 2.7.7.18
   ATP + H+ + Nicotinate D-ribonucleotide <-> Deamino-NAD+ + Diphosphate  (cytosol)
   Genes: WP_042534870.1

62. Nucleoside-triphosphatase (GTP), EC 3.6.5.6
   GTP + H2O -> GDP + H+ + Phosphate  (cytosol)
   Genes: WP_042535112.1

63. Nucleoside triphosphate pyrophosphorylase (gtp), EC 3.6.1.8
   GTP + H2O -> GMP + H+ + Diphosphate  (cytosol)
   Genes: WP_042528567.1 or WP_042531331.1 or WP_042535859.1

64. Nucleoside triphosphate pyrophosphorylase (atp), EC 3.6.1.8
   ATP + H2O -> AMP + H+ + Diphosphate  (cytosol)
   Genes: WP_042528567.1

65. Ribonucleoside-diphosphate reductase (ADP), EC 1.17.4.1
   ADP + Reduced thioredoxin -> DADP + H2O + Oxidized thioredoxin  (cytosol)
   Genes: WP_042534434.1 or WP_042534739.1 or (WP_042529254.1 and WP_042529258.1)

66. Deoxyadenylate kinase, EC 2.7.4.3
   ATP + DAMP <-> ADP + DADP  (cytosol)
   Genes: WP_042530822.1 or WP_042534106.1

67. Nucleoside-diphosphate kinase (ATP:dADP), EC 2.7.4.6
   ATP + DADP <-> ADP + DATP  (cytosol)
   Genes: WP_042534150.1

68. DATP amine hydrolysis (spontaneous)
   DATP + H+ + H2O -> DITP + Ammonium  (cytosol)
   Genes: none (spontaneous)

69. Nucleoside triphosphate pyrophosphorylase (ditp), EC 3.6.1.66
   DITP + H2O -> DIMP + H+ + Diphosphate  (cytosol)
   Genes: WP_042528567.1 or WP_042534423.1

70. 5'-nucleotidase (dIMP)
   DIMP + H2O -> Deoxyinosine + Phosphate  (cytosol)

71. Nucleoside triphosphate pyrophosphorylase (datp), EC 3.6.1.19
   DATP + H2O -> DAMP + H+ + Diphosphate  (cytosol)
   Genes: WP_042528567.1

72. Ribonucleoside-diphosphate reductase (GDP), EC 1.17.4.1
   GDP + Reduced thioredoxin -> DGDP + H2O + Oxidized thioredoxin  (cytosol)
   Genes: WP_042534434.1 or WP_042534739.1 or (WP_042529254.1 and WP_042529258.1)

73. Deoxyguanylate kinase (dGMP:ATP), EC 2.7.4.8
   ATP + DGMP <-> ADP + DGDP  (cytosol)
   Genes: WP_042535124.1

74. Nucleoside-diphosphate kinase (ATP:dGDP), EC 2.7.4.6
   ATP + DGDP <-> ADP + DGTP  (cytosol)
   Genes: WP_042534150.1

75. Nucleoside triphosphate pyrophosphorylase (dgtp), EC 3.6.1.19
   DGTP + H2O -> DGMP + H+ + Diphosphate  (cytosol)
   Genes: WP_042528567.1 or WP_042531331.1 or WP_042535859.1

76. Ribonucleoside-diphosphate reductase (UDP), EC 1.17.4.1
   Reduced thioredoxin + UDP -> DUDP + H2O + Oxidized thioredoxin  (cytosol)
   Genes: WP_042534434.1 or WP_042534739.1 or (WP_042529254.1 and WP_042529258.1)

77. Ribonucleoside triphosphate reductase  ATP, EC 1.17.4.2
   ATP + Reduced thioredoxin -> DATP + H2O + Oxidized thioredoxin  (cytosol)
   Genes: WP_042533173.1 or WP_042535839.1

78. Ribonucleoside triphosphate reductase  GTP, EC 1.17.4.2
   GTP + Reduced thioredoxin -> DGTP + H2O + Oxidized thioredoxin  (cytosol)
   Genes: WP_042533173.1 or WP_042535839.1